Glycolysis in Salmonella enterica subsp. enterica serovar Poona

Class: Carbohydrate degradation. Proteins placed by automatic annotation (unreviewed entries).

Sub-pathway: D-glyceraldehyde 3-phosphate and glycerone phosphate from D-glucose
Step 2 of 4: glucose-6-phosphate isomerase (EC 5.3.1.9). Genes: pgi (C9F07_16150, A0A4Z0LRS9)
  alpha-D-glucose 6-phosphate = beta-D-fructose 6-phosphate [RHEA:11816]
Step 3 of 4: 6-phosphofructokinase (EC 2.7.1.11). Genes: C9F07_12900 (A0A4Z0MYV9)
  beta-D-fructose 6-phosphate + ATP = beta-D-fructose 1,6-bisphosphate + ADP + H(+) [RHEA:16109]
Step 4 of 4: fructose-bisphosphate aldolase (EC 4.1.2.13). Genes: C9F07_22785 (A0A4Z0L3P5)
  beta-D-fructose 1,6-bisphosphate = D-glyceraldehyde 3-phosphate + dihydroxyacetone phosphate [RHEA:14729]

Sub-pathway: D-glyceraldehyde 3-phosphate from glycerone phosphate
Step 1 of 1: triose-phosphate isomerase (EC 5.3.1.1). Genes: C9F07_04605 (A0A4Z0PIS1)
  D-glyceraldehyde 3-phosphate = dihydroxyacetone phosphate [RHEA:18585]

Sub-pathway: pyruvate from D-glyceraldehyde 3-phosphate
Step 3 of 5: phosphoglycerate mutase (2,3-diphosphoglycerate-dependent) (EC 5.4.2.11); phosphoglycerate mutase (2,3-diphosphoglycerate-independent) (EC 5.4.2.12). Genes: gpmB (C9F07_23730, A0A4Z0L573), gpmA (C9F07_13065, A0A4Z0MX36), C9F07_04845 (A0A4Z0PHR1)
  (2R)-2-phosphoglycerate = (2R)-3-phosphoglycerate [RHEA:15901]
Step 4 of 5: phosphopyruvate hydratase (EC 4.2.1.11). Genes: eno (C9F07_31190, A0A4Z0KNP5)
  (2R)-2-phosphoglycerate = phosphoenolpyruvate + H2O [RHEA:10164]

Not placed at a step:
Other members. Genes: C9F07_14380 (A0A4Z0MDC9), C9F07_12055 (A0A4Z0N5S5)
